One subsystem of KBase model GCF_000017505.1, a genome-scale metabolic model of Anaeromyxobacter sp. Fw109-5: 14 reactions and 42 genes.
The model file names no subsystems; reactions are grouped by the subsystem or pathway that their identifiers have in BiGG, VMH, KEGG or MetaCyc, so a group may be only a fragment of its pathway.

1. hydrogenase (ubiquinone-8: 2 protons), EC 1.18.99.1
   2 H+ [cytosol] + H2 [cytosol] + Ubiquinone-8 [cytosol] → 2 H+ [extracellular space] + Ubiquinol-8 [cytosol]
   Genes: (ANAE109_RS18070 and ANAE109_RS18085 and ANAE109_RS02670 and ANAE109_RS02685) or (ANAE109_RS19405 and ANAE109_RS19410 and ANAE109_RS19400 and ANAE109_RS19430 and ANAE109_RS19425 and ANAE109_RS05020)

2. succinate dehyrdogenase
   FADH2 + Ubiquinone-8 → FAD + H+ + Ubiquinol-8  (cytosol)
   Genes: ANAE109_RS13335 and ANAE109_RS13340

3. quinone reductase, EC 1.6.5.2, 1.6.5.3
   NADH + H+ + 2-Demethylmenaquinone 8 → NAD + 2-Demethylmenaquinol 8  (cytosol)
   Genes: ANAE109_RS03930 and ANAE109_RS08260 and ANAE109_RS05360

4. NAD(P) transhydrogenase, EC 1.6.1.1
   NADH [cytosol] + NADP [cytosol] + 2 H+ [extracellular space] ⇌ NAD [cytosol] + NADPH [cytosol] + 2 H+ [cytosol]
   Genes: (ANAE109_RS15235 and ANAE109_RS15245 and ANAE109_RS15240) or ANAE109_RS20240

5. formate dehydrogenase (quinone-8: 2 protons), EC 1.2.2.1
   Formate [cytosol] + 3 H+ [cytosol] + Ubiquinone-8 [cytosol] → CO2 [cytosol] + 2 H+ [extracellular space] + Ubiquinol-8 [cytosol]
   Genes: ANAE109_RS10225 and ANAE109_RS09175 and ANAE109_RS15605 and ANAE109_RS15610 and ANAE109_RS10230 and ANAE109_RS04415 and ANAE109_RS04405 and ANAE109_RS15600 and ANAE109_RS10240 and ANAE109_RS10235 and ANAE109_RS04410

6. Trimethylamine N-oxide reductase (demethylmenaquinol 8)
   H+ [cytosol] + (CH3)3NO [cytosol] + 2-Demethylmenaquinol 8 [extracellular space] ⇌ H2O [cytosol] + (CH3)3N [cytosol] + 2-Demethylmenaquinone 8 [extracellular space]
   Genes: ANAE109_RS14075

7. Trimethylamine N-oxide reductase (menaquinol 8)
   H+ [cytosol] + (CH3)3NO [cytosol] + Menaquinol 8 [extracellular space] ⇌ H2O [cytosol] + (CH3)3N [cytosol] + Menaquinone 8 [extracellular space]
   Genes: ANAE109_RS14075

8. Nitrate reductase (Ubiquinol-8), EC 1.7.99.4
   2 H+ [cytosol] + Nitrate [cytosol] + Ubiquinol-8 [cytosol] → H2O [cytosol] + 2 H+ [extracellular space] + Nitrite [cytosol] + Ubiquinone-8 [cytosol]
   Genes: ANAE109_RS11460 or (ANAE109_RS18460 and ANAE109_RS23680 and ANAE109_RS18455)

9. Nitrate reductase (Menaquinol-8)
   2 H+ [cytosol] + Nitrate [cytosol] + Menaquinol 8 [cytosol] ⇌ H2O [cytosol] + 2 H+ [extracellular space] + Nitrite [cytosol] + Menaquinone 8 [cytosol]
   Genes: ANAE109_RS11460 or (ANAE109_RS18460 and ANAE109_RS23680 and ANAE109_RS18455)

10. NADH dehydrogenase (menaquinone-8 & 0 protons), EC 1.6.5.3
   NADH + H+ + Menaquinone 8 → NAD + Menaquinol 8  (cytosol)
   Genes: ANAE109_RS08260 and ANAE109_RS03930 and ANAE109_RS05360

11. cytochrome oxidase bd (menaquinol-8: 2 protons)
   0.5 O2 [cytosol] + 2 H+ [cytosol] + Menaquinol 8 [cytosol] → H2O [cytosol] + 2 H+ [extracellular space] + Menaquinone 8 [cytosol]
   Genes: ANAE109_RS01230 or ANAE109_RS05020 or ANAE109_RS01225 or (ANAE109_RS05025 and ANAE109_RS08430) or ANAE109_RS13330

12. glycerol-3-phosphate dehydrogenase (menaquinone-8), EC 1.1.99.5
   Glycerol-3-phosphate + Menaquinone 8 → Glycerone-phosphate + Menaquinol 8  (cytosol)
   Genes: ANAE109_RS06815 and ANAE109_RS06810

13. Hydrogenase (menaquinone8: 2 protons), EC 1.18.99.1
   2 H+ [cytosol] + H2 [cytosol] + Menaquinone 8 [cytosol] → 2 H+ [extracellular space] + Menaquinol 8 [cytosol]
   Genes: ANAE109_RS02670 and ANAE109_RS18085 and ANAE109_RS18070 and ANAE109_RS02685

14. Hydrogenase (Demethylmenaquinone-8: 2 protons), EC 1.18.99.1
   2 H+ [cytosol] + H2 [cytosol] + 2-Demethylmenaquinone 8 [cytosol] → 2 H+ [extracellular space] + 2-Demethylmenaquinol 8 [cytosol]
   Genes: ANAE109_RS18070 and ANAE109_RS18085 and ANAE109_RS02670 and ANAE109_RS02685

Genes: ANAE109_RS18070, ANAE109_RS18085, ANAE109_RS02670, ANAE109_RS02685, ANAE109_RS19405, ANAE109_RS19410, ANAE109_RS19400, ANAE109_RS19430, ANAE109_RS19425, ANAE109_RS05020, ANAE109_RS13335, ANAE109_RS13340, ANAE109_RS08260, ANAE109_RS03930, ANAE109_RS05360, ANAE109_RS15235, ANAE109_RS15245, ANAE109_RS15240, ANAE109_RS20240, ANAE109_RS10225, ANAE109_RS09175, ANAE109_RS15605, ANAE109_RS15610, ANAE109_RS10230, ANAE109_RS04415, ANAE109_RS04405, ANAE109_RS15600, ANAE109_RS10240, ANAE109_RS10235, ANAE109_RS04410, ANAE109_RS06815, ANAE109_RS06810, ANAE109_RS11460, ANAE109_RS18460, ANAE109_RS23680, ANAE109_RS18455, ANAE109_RS14075, ANAE109_RS01230, ANAE109_RS01225, ANAE109_RS05025, ANAE109_RS08430, ANAE109_RS13330

Subsystem: Oxidative Phosphorylation